# Hormone signaling - Xiphias gladius (swordfish)
KEGG pathway xgl04081
Organism: Xiphias gladius (swordfish) (Eukaryotes > Animals > Fishes > other Teleostei)
Projected from a reference pathway through KEGG orthologs, so not all of it need apply to this organism.
Class: Environmental Information Processing > Signaling molecules and interaction

Interactions and regulation (reference wiring, genes placed by orthology):
Key: -> activation, -| inhibition, => induced expression, =| repressed expression, --- binding, -+- dissociation, ..> indirect effect, -/- lost interaction, ... state change.
trh -> trhra/trhrb/120804290 [TRHR]
trhra/trhrb/120804290 [TRHR] -> gna11b group (gna11b, gnb1b, gnb2, gnb3a, gnb3b, gnb5a, gng2, gng3, gng7, gng8, gng10, gng12b, gng12a, gng13b, gng13a, gngt1, gngt2b, 120804853 [GNAQ], 120805960 [GNAQ], 120790386 [GNA11], 120805325 [GNA14], 120805961 [GNA14], 120790919 [GNA15], 120803680 [GNB1], 120791270 [GNB4], 120788808 [GNB5], 120796966 [GNG4], si:dkey-204f11.64, 120790338 [GNG5], 120799270 [GNG5], si:ch211-286b5.5, 120788108 [GNG12])
gna11b group -> plcb1l group (plcb1l, plcb2, plcb3, 120789004 [PLCB], 120796457 [PLCB])
nppa -> npr1a/120784334 [NPR1]; npr3
npr1a/120784334 [NPR1] -> 3',5'-Cyclic GMP
3',5'-Cyclic GMP -> prkg3 group (prkg3, prkg2, 120794162 [PRKG1], 120796378 [PRKG1], 120796544 [PRKG2])
npr3 -> gnai1 group (gnai1, gnai3, gnao1b, gnao1a, gnb1b, gnb2, gnb3a, gnb3b, gnb5a, gng2, gng3, gng7, gng8, gng10, gng12b, gng12a, gng13b, gng13a, gngt1, gngt2b, 120793022 [GNAI], 120807149 [GNAI], 120807263 [GNAI], 120803680 [GNB1], 120791270 [GNB4], 120788808 [GNB5], 120796966 [GNG4], si:dkey-204f11.64, 120790338 [GNG5], 120799270 [GNG5], si:ch211-286b5.5, 120788108 [GNG12])
gnai1 group -| adcy2a group (adcy2a, adcy2b, adcy3a, adcy5, adcy7, adcy8, adcy9a, 120790683 [ADCY1], 120799286 [ADCY1], 120788970 [ADCY3], 120803470 [ADCY6], 120803484 [ADCY6], si:dkey-206f10.1, 120798356 [ADCY8], 120783409 [ADCY9])
adcy2a group -> 3',5'-Cyclic AMP
3',5'-Cyclic AMP -> prkacaa group (prkacaa, prkacba, prkacbb, prkacab)
Urodilatin -> npr3; npr1a/120784334 [NPR1]
ghrh -> ghrhrl
ghrhrl -> gnas group (gnas, gnb1b, gnb2, gnb3a, gnb3b, gnb5a, gng2, gng3, gng7, gng8, gng10, gng12b, gng12a, gng13b, gng13a, gngt1, gngt2b, 120783487 [GNAS], 120803680 [GNB1], 120791270 [GNB4], 120788808 [GNB5], 120796966 [GNG4], si:dkey-204f11.64, 120790338 [GNG5], 120799270 [GNG5], si:ch211-286b5.5, 120788108 [GNG12])
gnas group -> adcy2a group
sst1.1/sst1.2 -> sstr1a group (sstr1a, sstr1b, sstr2a, sstr3a, sst3b, sstr5, 120784640 [SSTR2], 120794219 [SSTR2], 120788029 [SSTR5])
sstr1a group -> gnai1 group
gnrh3/gnrh2/120787156 [GNRH] -> gnrhr4/120784748 [GNRHR]/120790589 [GNRHR]
gnrhr4/120784748 [GNRHR]/120790589 [GNRHR] -> gna11b group; gnas group
crhb group (crhb, ucn1, ucn3l, 120800365 [CRH], 120783224 [UCN2_3]) -> crhr1/crhr2/120794740 [CRHR1]
crhr1/crhr2/120794740 [CRHR1] -> gna11b group; gnai1 group; gnas group
nppb -> npr1a/120784334 [NPR1]; npr3
nppcl group (nppcl, nppc, nppcl2, nppal) -> 120790737 [NPR2]/120797313 [NPR2]/120806656 [NPR2]; npr3
120790737 [NPR2]/120797313 [NPR2]/120806656 [NPR2] -> 3',5'-Cyclic GMP
L-Noradrenaline/L-Adrenaline -> adra1aa group (adra1aa, adra1ab, adra1d, 120784973 [ADRA1B], 120802493 [ADRA1B]); adra2a group (adra2a, adra2b, adra2db, adra2c, 120796888 [ADRA2A], 120806531 [ADRA2B], 120788280 [ADRA2C], 120797621 [ADRA2C]); adrb1 group (adrb1, adrb2a, adrb3a, 120803085 [ADRB2])
adrb1 group -> gnas group; gnai1 group
adra2a group -> gnai1 group
adra1aa group -> gna11b group
hcrt -> hcrtr2
hcrtr2 -> gna11b group; gnas group
prlh2 -> prlh2r group (prlh2r, prlhr2a, prlhr2b, si:dkey-202l22.3)
prlh2r group -> gna11b group; gnai1 group
agt -> agtr1b; 120785574 [AGTR2]
120785574 [AGTR2] -> gnai1 group
gnai1 group -> nos1
agtr1b -> gna11b group
Dopamine -> drd1a group (drd1a, drd1b, drd5a, 120799990 [DRD1], 120794652 [DRD5], 120796477 [DRD5]); drd2l group (drd2l, drd2a, drd3, drd4b, drd4-rs, 120792886 [DRD2], 120792711 [DRD4]); the complex of drd1a/drd1b/120799990 [DRD1] + drd2l/drd2a/120792886 [DRD2]
drd2l group -> gnai1 group
drd1a group -> gnas group
drd1a/drd1b/120799990 [DRD1] -> gna11b group
drd1a/drd1b/120799990 [DRD1] --- drd2l/drd2a/120792886 [DRD2]
pmch/pmchl -> mchr1b/mchr1a/mchr2b
mchr1b/mchr1a/mchr2b -> gna11b group; gnai1 group
oxt -> oxtra/oxtrb
oxtra/oxtrb -> gna11b group
avp -> avpr1aa/120803844 [AVPR1A]; avpr2b.1 group (avpr2b.1, avpr2l, 120803298 [AVPR2], 120803374 [AVPR2], 120807546 [AVPR2])
avpr2b.1 group -> gna11b group
avpr1aa/120803844 [AVPR1A] -> gnas group
igf1/igf3/igf2b -> igf1ra/120790593 [IGF1R]
igf1ra/120790593 [IGF1R] -> irs4b group (irs4b, irs2b, si:ch73-335l21.1, si:ch211-284e13.4, 120798246 [IRS2])
irs4b group -> pik3cb group (pik3cb, pik3cd, pik3r3b, pik3r2, pik3r1, 120791340 [PIK3CA_B_D], 120797016 [PIK3CA_B_D], 120799023 [PIK3CA_B_D], 120790713 [PIK3R1_2_3], 120799460 [PIK3R1_2_3], 120805057 [PIK3R1_2_3])
insb/120802773 [INS]/120802802 [INS] -> insrb/insra
insrb/insra -> irs4b group
gcgb/120798039 [GCG] -> gcgra/gcgrb/120794699 [GCGR]
gcgra/gcgrb/120794699 [GCGR] -> gnas group; gna11b group
pdyn -> oprd1b group (oprd1b, oprd1a, oprk1, oprm1, oprl1, 120789530 [OPRK1])
oprd1b group -> gna11b group; gnai1 group
tshba/cga/120803513 [TSHB] -> tshr/120806637 [TSHR]
tshr/120806637 [TSHR] -> gnas group; gna11b group
beta-Endorphin -> oprd1b group
jak2b/jak2a -> stat5a/120794630 [STAT5B]
120803924 [IAPP] -> calcr group (calcr, ramp1, ramp2, 120798273 [RAMP1], 120794029 [RAMP2], 120789534 [RAMP3])
calcr group -> gnas group
epoa -> epor
epor -> jak2b/jak2a
ghrl -> ghsra
ghsra -> gnas group; gna11b group
cga -> fshr
fshr -> gnas group
3',5'-Cyclic AMP -> rapgef3/rapgef4a/120798593 [RAPGEF4]
lhb/cga -> lhcgr/120796897 [LHCGR]
lhcgr/120796897 [LHCGR] -> gnas group; gna11b group
alpha-Melanotropin/beta-Melanotropin/gamma-Melanotropin -> mc1r group (mc1r, mc2r, mc4r, 120784279 [MC5R])
mc1r group -> gnas group; gnai1 group; gna11b group
Corticotropin -> mc1r group
si:ch211-220m17.5/120783200 [GUCA2] -> gucy2cb/gucy2ca
gucy2cb/gucy2ca -> 3',5'-Cyclic GMP
gip -> gipr
gipr -> gnas group
cckar/cckbra/cckbrb -> gna11b group; gna12a group (gna12a, gna13b, gnb1b, gnb2, gnb3a, gnb3b, gnb5a, gng2, gng3, gng7, gng8, gng10, gng12b, gng12a, gng13b, gng13a, gngt1, gngt2b, 120794244 [GNA13], 120803680 [GNB1], 120791270 [GNB4], 120788808 [GNB5], 120796966 [GNG4], si:dkey-204f11.64, 120790338 [GNG5], 120799270 [GNG5], si:ch211-286b5.5, 120788108 [GNG12])
gna12a group -> rhoab group (rhoab, rhoaa, rhoca, 120803515 [RHOA], 120803517 [RHOA], 120807293 [RHOA])
120802235 [PRL] -> prlra
prlra -> jak2b/jak2a
jak2b/jak2a -> stat3/stat5a/120794630 [STAT5B]
Triiodothyronine -> thrab/thrb/120788380 [THRA]
120796559 [VIP] -> vipr1b group (vipr1b, ghrhrb, ghrhra, vipr2, 120798576 [VIPR1], 120790137 [VIPR2])
vipr1b group -> gnas group; gnai1 group; gna11b group
calca/120793364 [CALC] -> calcr
calcr -> gnas group; gnai1 group; gna11b group
Triiodothyronine -> itgav/itgb3a/120794082 [ITGB3]
itgav/itgb3a/120794082 [ITGB3] -> plcb1l group; src/120807328 [SRC]
Thyroxine -> itgav/itgb3a/120794082 [ITGB3]
Calcitonin gene-related peptide 1/Calcitonin gene-related peptide 2 -> calcr
Estradiol-17beta -> esr1/esr2a/esr2b; gper1/120794188 [GPER1]
gper1/120794188 [GPER1] -> gnas group
esr1/esr2a/esr2b -> src/120807328 [SRC]
src/120807328 [SRC] -> pik3cb group
smad1/smad5/smad9 -> smad10a group (smad10a, smad4a, 120783821 [SMAD4], 120805209 [SMAD4])
pth1a -> pth3r/pth1r
pth3r/pth1r -> gna11b group; gnas group
pth4/pthlha/120793431 [PTHLH] -> pth3r/pth1r
lepb -> lepr
lepr -> jak2b/jak2a
thpo/120791580 [THPO] -> mpl
mpl -> jak2b/jak2a
adipor2/adipor1a -> appl1
appl1 -> stk11

Genes:
120791340: phosphatidylinositol-4,5-bisphosphate 3-kinase catalytic subunit alpha/beta/delta [K00922; EC 2.7.1.153]
pik3cb (120791909): phosphatidylinositol 4,5-bisphosphate 3-kinase catalytic subunit beta isoform [K00922; EC 2.7.1.153]
120797016: phosphatidylinositol-4,5-bisphosphate 3-kinase catalytic subunit alpha/beta/delta [K00922; EC 2.7.1.153]
120799023: phosphatidylinositol-4,5-bisphosphate 3-kinase catalytic subunit alpha/beta/delta [K00922; EC 2.7.1.153]
pik3cd (120804015): phosphatidylinositol 4,5-bisphosphate 3-kinase catalytic subunit delta isoform isoform X1 [K00922; EC 2.7.1.153]
dio1 (120791201): type I thyroxine 5'-deiodinase [K01562; EC 1.21.99.4]
120790713: phosphoinositide-3-kinase regulatory subunit alpha/beta/delta [K02649]
pik3r3b (120791111): phosphoinositide-3-kinase, regulatory subunit 3b (gamma) isoform X1 [K02649]
pik3r2 (120799080): phosphatidylinositol 3-kinase regulatory subunit beta [K02649]
120799460: phosphoinositide-3-kinase regulatory subunit alpha/beta/delta [K02649]
120805057: phosphoinositide-3-kinase regulatory subunit alpha/beta/delta [K02649]
pik3r1 (120806252): phosphatidylinositol 3-kinase regulatory subunit alpha isoform X1 [K02649]
adra1aa (120805556): adrenoceptor alpha 1Aa [K04135]
adra1ab (120806134): alpha-1A adrenergic receptor [K04135]
120784973: alpha-1A adrenergic receptor-like [K04136]
120802493: alpha-1A adrenergic receptor-like [K04136]
adra1d (120799764): alpha-1D adrenergic receptor [K04137]
120796888: alpha-2A adrenergic receptor-like [K04138]
adra2a (120799757): alpha-2A adrenergic receptor [K04138]
adra2b (120804766): alpha-2B adrenergic receptor [K04139]
120806531: alpha-2A adrenergic receptor [K04139]
adra2db (120785050): alpha-2Db adrenergic receptor [K04140]
120788280: alpha-2Db adrenergic receptor-like isoform X1 [K04140]
120797621: alpha-2 adrenergic receptor [K04140]
adra2c (120800525): alpha-2C adrenergic receptor [K04140]
adrb1 (120793936): beta-1 adrenergic receptor [K04141]
adrb2a (120785566): adrenoceptor beta 2, surface a [K04142]
120803085: beta-2 adrenergic receptor-like [K04142]
adrb3a (120804722): adrenoceptor beta 3a [K04143]
drd1a (120785451): D(1) dopamine receptor [K04144]
120799990: D(1A) dopamine receptor-like [K04144]
drd1b (120802185): dopamine receptor D1b [K04144]
drd2l (120784293): dopamine receptor D2 like [K04145]
drd2a (120791509): dopamine receptor D2a isoform X1 [K04145]
120792886: dopamine D2-like receptor [K04145]
drd3 (120790149): D(3) dopamine receptor isoform X1 [K04146]
drd4b (120792454): dopamine receptor D4b [K04147]
120792711: D(4) dopamine receptor-like [K04147]
drd4-rs (120801219): dopamine receptor D4 related sequence [K04147]
agtr1b (120789830): type-1 angiotensin II receptor [K04166]
120785574: type-2 angiotensin II receptor-like [K04167]
cckar (120797094): cholecystokinin receptor type A [K04194]
cckbra (120798262): cholecystokinin receptor isoform X1 [K04194]
cckbrb (120801767): cholecystokinin receptor [K04194]
mc1r (120791670): melanocyte-stimulating hormone receptor [K04199]
mc2r (120784278): adrenocorticotropic hormone receptor [K04200]
mc4r (120789933): melanocortin receptor 4 [K04202]
120784279: melanocortin receptor 5-like [K04203]
oprd1b (120784808): opioid receptor, delta 1b [K04213]
oprd1a (120786378): opioid receptor, delta 1a isoform X1 [K04213]
120789530: delta-type opioid receptor-like [K04214]
oprk1 (120798998): kappa-type opioid receptor [K04214]
oprm1 (120796458): mu-type opioid receptor [K04215]
oprl1 (120803341): nociceptin receptor [K04216]
sstr1a (120794927): somatostatin receptor type 1 [K04217]
sstr1b (120797673): LOW QUALITY PROTEIN: somatostatin receptor type 1 [K04217]
120784640: somatostatin receptor type 2-like [K04218]
120794219: somatostatin receptor type 2 [K04218]
sstr2a (120794542): somatostatin receptor type 2 [K04218]
sstr3a (120788227): somatostatin receptor type 5 [K04219]
sst3b (120800258): somatostatin receptor type 5 [K04219]
120788029: somatostatin receptor type 5-like [K04221]
sstr5 (120800782): somatostatin-like receptor F_48D10.1 [K04221]
avpr1aa (120793611): arginine vasopressin receptor 1Aa [K04226]
120803844: arg8-vasotocin receptor-like [K04226]
avpr2b.1 (120782906): vasopressin V2 receptor [K04228]
120803298: vasopressin V2 receptor-like [K04228]
120803374: vasopressin V2 receptor-like [K04228]
avpr2l (120803889): arginine vasopressin receptor 2, like [K04228]
120807546: vasopressin V2 receptor-like [K04228]
oxtra (120782902): oxytocin receptor [K04229]
oxtrb (120783429): LOW QUALITY PROTEIN: oxytocin receptor like [K04229]
hcrtr2 (120796072): orexin receptor type 2 [K04239]
gper1 (120788154): G-protein coupled estrogen receptor 1 [K04246]
120794188: G-protein coupled estrogen receptor 1-like [K04246]
fshr (120794004): follicle-stimulating hormone receptor isoform X1 [K04247]
lhcgr (120796711): LOW QUALITY PROTEIN: lutropin-choriogonadotropic hormone receptor [K04248]
120796897: LOW QUALITY PROTEIN: lutropin-choriogonadotropic hormone receptor-like [K04248]
tshr (120789202): thyrotropin receptor [K04249]
120806637: thyrotropin receptor-like [K04249]
120784748: gonadotropin-releasing hormone II receptor-like [K04280]
120790589: gonadotropin-releasing hormone II receptor-like [K04280]
gnrhr4 (120793274): gonadotropin releasing hormone receptor 4 [K04280]
trhra (120784347): thyrotropin-releasing hormone receptor [K04282]
trhrb (120786681): thyrotropin-releasing hormone receptor b [K04282]
120804290: thyrotropin-releasing hormone receptor-like [K04282]
ghsra (120795612): growth hormone secretagogue receptor a [K04284]
si:dkey-202l22.3 (120791723): 7 transmembrane receptor domain-containing protein [K04314]
prlh2r (120795459): LOW QUALITY PROTEIN: prolactin releasing hormone 2 receptor [K04314]
prlhr2a (120805214): prolactin releasing hormone receptor 2a [K04314]
prlhr2b (120806640): prolactin releasing hormone receptor 2b [K04314]
mchr1b (120788169): LOW QUALITY PROTEIN: melanin-concentrating hormone receptor 1 [K04320]
mchr1a (120800721): melanin-concentrating hormone receptor 1 [K04320]
prkacaa (120784329): protein kinase, cAMP-dependent, catalytic, alpha, genome duplicate a isoform X1 [K04345; EC 2.7.11.11]
prkacba (120790764): protein kinase, cAMP-dependent, catalytic, beta a isoform X1 [K04345; EC 2.7.11.11]
prkacbb (120799292): protein kinase, cAMP-dependent, catalytic, beta b isoform X1 [K04345; EC 2.7.11.11]
prkacab (120800956): cAMP-dependent protein kinase catalytic subunit alpha [K04345; EC 2.7.11.11]
gna12a (120800111): guanine nucleotide-binding protein subunit alpha-12a [K04346]
120788108: guanine nucleotide-binding protein G(I)/G(S)/G(O) subunit gamma-12-like [K04347]
gng12b (120790929): guanine nucleotide-binding protein G(I)/G(S)/G(O) subunit gamma-12 [K04347]
gng12a (120799463): guanine nucleotide-binding protein G(I)/G(S)/G(O) subunit gamma-12a [K04347]
120798593: Rap guanine nucleotide exchange factor 4 [K04351]
rapgef4a (120801397): Rap guanine nucleotide exchange factor 4 [K04351]
jak2b (120804991): tyrosine-protein kinase JAK2 [K04447; EC 2.7.10.2]
jak2a (120806138): tyrosine-protein kinase JAK2a [K04447; EC 2.7.10.2]
120783821: mothers against decapentaplegic homolog 4 [K04501]
smad10a (120786932): mothers against decapentaplegic homolog 4 [K04501]
120805209: mothers against decapentaplegic homolog 4 [K04501]
smad4a (120806078): mothers against decapentaplegic homolog 4 [K04501]
120803515: rho-related GTP-binding protein RhoA-D isoform X1 [K04513]
120803517: rho-related GTP-binding protein RhoA-C-like [K04513]
rhoab (120803582): rho-related GTP-binding protein RhoA-B [K04513]
rhoaa (120803897): rho-related GTP-binding protein RhoA-A [K04513]
rhoca (120807153): ras homolog family member Ca [K04513]
120807293: rho-related GTP-binding protein RhoA-B [K04513]
insb (120785499): preproinsulin b [K04526]
120802773: insulin [K04526]
120802802: insulin [K04526]
insrb (120791188): insulin receptor b isoform X1 [K04527; EC 2.7.10.1]
insra (120798578): insulin receptor a [K04527; EC 2.7.10.1]
gnao1b (120789882): guanine nucleotide binding protein (G protein), alpha activating activity polypeptide O, b [K04534]
gnao1a (120793703): guanine nucleotide binding protein (G protein), alpha activating activity polypeptide O, a isoform X1 [K04534]
120803680: guanine nucleotide-binding protein G(I)/G(S)/G(T) subunit beta-1 [K04536]
gnb1b (120807500): guanine nucleotide binding protein (G protein), beta polypeptide 1b [K04536]
gnb2 (120802869): guanine nucleotide-binding protein G(I)/G(S)/G(T) subunit beta-2 [K04537]
120791270: guanine nucleotide-binding protein subunit beta-4 [K04538]
120788808: guanine nucleotide-binding protein subunit beta-5b-like [K04539]
gnb5a (120793568): guanine nucleotide-binding protein subunit beta-5a [K04539]
gng3 (120802693): guanine nucleotide-binding protein G(I)/G(S)/G(O) subunit gamma-3 [K04540]
120796966: guanine nucleotide-binding protein G(I)/G(S)/G(O) subunit gamma-4 [K04541]
si:dkey-204f11.64 (120786490): guanine nucleotide-binding protein G(I)/G(S)/G(O) subunit gamma-5 [K04542]
120790338: guanine nucleotide-binding protein G(I)/G(S)/G(O) subunit gamma-5 [K04542]
120799270: guanine nucleotide-binding protein G(I)/G(S)/G(O) subunit gamma-5-like [K04542]
gng7 (120795251): guanine nucleotide-binding protein G(I)/G(S)/G(O) subunit gamma-7 [K04543]
gng8 (120803046): guanine nucleotide-binding protein G(I)/G(S)/G(O) subunit gamma-8 [K04544]
si:ch211-286b5.5 (120800915): guanine nucleotide-binding protein G(I)/G(S)/G(O) subunit gamma-10 [K04545]
gng10 (120806420): guanine nucleotide-binding protein G(I)/G(S)/G(O) subunit gamma-10 [K04545]
gng13b (120788061): guanine nucleotide-binding protein G(I)/G(S)/G(O) subunit gamma-13 [K04547]
gng13a (120800927): guanine nucleotide-binding protein G(I)/G(S)/G(O) subunit gamma-13 [K04547]
gngt1 (120786729): guanine nucleotide-binding protein G(T) subunit gamma-T1 [K04548]
gngt2b (120794720): guanine nucleotide-binding protein G(I)/G(S)/G(O) subunit gamma-T2 [K04549]
calcr (120786343): calcitonin gene-related peptide type 1 receptor [K04576]
crhr1 (120786345): corticotropin-releasing factor receptor 1 [K04578]
120794740: corticotropin-releasing factor receptor 1-like isoform X1 [K04578]
crhr2 (120798558): corticotropin-releasing factor receptor 2 isoform X1 [K04579]
gipr (120792396): glucagon receptor isoform X1 [K04580]
gcgra (120788159): glucagon receptor isoform X1 [K04583]
120794699: glucagon receptor-like [K04583]
gcgrb (120799657): glucagon receptor [K04583]
ghrhrl (120791051): growth hormone releasing hormone receptor, like [K04584]
pth3r (120794573): parathyroid hormone 3 receptor isoform X1 [K04585]
pth1r (120798456): parathyroid hormone/parathyroid hormone-related peptide receptor [K04585]
vipr1b (120790255): vasoactive intestinal polypeptide receptor 1b [K04589]
ghrhrb (120791032): pituitary adenylate cyclase-activating polypeptide type I receptor [K04589]
120798576: vasoactive intestinal polypeptide receptor-like isoform X1 [K04589]
ghrhra (120798964): growth hormone releasing hormone receptor a [K04589]
120790137: vasoactive intestinal polypeptide receptor 2-like isoform X1 [K04590]
vipr2 (120799410): vasoactive intestinal polypeptide receptor 2 [K04590]
120793022: guanine nucleotide-binding protein G(i) subunit alpha-1 [K04630]
gnai1 (120798472): guanine nucleotide-binding protein G(i) subunit alpha-1 [K04630]
gnai3 (120803612): guanine nucleotide-binding protein G(i) subunit alpha [K04630]
120807149: guanine nucleotide-binding protein G(i) subunit alpha-2-like [K04630]
120807263: guanine nucleotide-binding protein G(i) subunit alpha-2 isoform X1 [K04630]
120783487: guanine nucleotide-binding protein G(s) subunit alpha-like [K04632]
gnas (120803856): guanine nucleotide-binding protein G(s) subunit alpha [K04632]
gna11b (120795470): guanine nucleotide-binding protein subunit alpha-11b [K04634]
120804853: guanine nucleotide-binding protein G(q) subunit alpha [K04634]
120805960: guanine nucleotide-binding protein G(q) subunit alpha-like [K04634]
120790386: guanine nucleotide-binding protein G(q) subunit alpha-like isoform X1 [K04635]
120805325: guanine nucleotide-binding protein subunit alpha-14-like [K04636]
120805961: guanine nucleotide-binding protein subunit alpha-14-like isoform X1 [K04636]
120790919: guanine nucleotide-binding protein subunit alpha-15 [K04637]
120794244: guanine nucleotide-binding protein subunit alpha-13-like [K04639]
gna13b (120806440): guanine nucleotide-binding protein subunit alpha-13b [K04639]
120787546: anti-mullerian hormone [K04665]
amh (120790490): anti-mullerian hormone [K04665]
bmpr1aa (120796968): bone morphogenetic protein receptor, type IAa [K04673; EC 2.7.11.30]
acvr1l (120795755): activin receptor type-1 isoform X1 [K04675; EC 2.7.11.30]
120801324: activin receptor type-1-like [K04675; EC 2.7.11.30]
smad1 (120800416): mothers against decapentaplegic homolog 1 [K04676]
stat3 (120785053): signal transducer and activator of transcription 3 isoform X1 [K04692]
mchr2b (120785592): melanin-concentrating hormone receptor 2 [K05054]
lepr (120791049): leptin receptor isoform X1 [K05062]
epor (120806179): erythropoietin receptor [K05079]
prlra (120806369): prolactin receptor [K05081]
mpl (120791378): thrombopoietin receptor isoform X1 [K05082]
120790593: insulin-like growth factor 1 receptor [K05087; EC 2.7.10.1]
igf1ra (120793054): insulin-like growth factor 1a receptor isoform X1 [K05087; EC 2.7.10.1]
120789057: pro-opiomelanocortin-like [K05228]
120798055: pro-opiomelanocortin [K05228]
pmch (120800369): pro-melanin-concentrating hormone [K05229]
pmchl (120806614): pro-melanin-concentrating hormone [K05229]
sst1.1 (120792239): somatostatin [K05237]
sst1.2 (120792289): somatostatin [K05237]
avp (120805344): arginine vasopressin [K05242]
oxt (120805363): oxytocin-neurophysin 1 [K05243]
hcrt (120788178): hypocretin (orexin) neuropeptide [K05246]
tshba (120783080): thyrotropin subunit beta [K05251]
120803513: thyrotropin subunit beta [K05251]
120787156: gonadotropin-releasing hormone [K05252]
gnrh3 (120796519): gonadotropin-releasing hormone [K05252]
gnrh2 (120807321): gonadotropin-releasing hormone [K05252]
trh (120803727): thyrotropin-releasing hormone [K05253]
ghrl (120783082): ghrelin [K05254]
crhb (120789990): corticotropin-releasing hormone [K05256]
120800365: corticotropin-releasing hormone [K05256]
120783224: urocortin 2/3 [K05257]
ucn3l (120802945): urocortin 2/3 [K05257]
gip (120794661): gastric inhibitory polypeptide [K05258]
120798039: glucagon [K05259]
gcgb (120801772): glucagon [K05259]
ghrh (120807535): growth hormone-releasing hormone [K05260]
pth1a (120792818): parathyroid hormone [K05261]
120796559: vasoactive intestinal peptide [K05264]
120783444: growth hormone secretagogue receptor type 1-like [K05266]
mlnr (120792251): growth hormone secretagogue receptor type 1 [K05266]
prlh2 (120790058): prolactin-releasing peptide [K05269]
lepb (120802608): leptin b [K05424]
epoa (120797513): erythropoietin [K05437]
gh1 (120783339): growth hormone [K05438]
smtla (120792076): growth hormone [K05438]
120802235: prolactin-like isoform X1 [K05439]
igf1 (120800043): insulin-like growth factor 1 [K05459]
igf3 (120804563): insulin-like growth factor 1 [K05459]
120788380: thyroid hormone receptor alpha [K05547]
thrab (120794624): thyroid hormone receptor alpha [K05547]
src (120803678): proto-oncogene tyrosine-protein kinase Src isoform X1 [K05704; EC 2.7.10.2]
120807328: proto-oncogene tyrosine-protein kinase Src-like isoform X1 [K05704; EC 2.7.10.2]
120794652: D(5)-like dopamine receptor [K05840]
120796477: D(1)-like dopamine receptor [K05840]
drd5a (120807392): D(1B) dopamine receptor [K05840]
plcb1l (120788678): phosphatidylinositol phospholipase C, beta [K05858; EC 3.1.4.11]
120789004: phosphatidylinositol phospholipase C, beta [K05858; EC 3.1.4.11]
plcb2 (120795579): 1-phosphatidylinositol 4,5-bisphosphate phosphodiesterase beta-2 [K05858; EC 3.1.4.11]
120796457: phosphatidylinositol phospholipase C, beta [K05858; EC 3.1.4.11]
plcb3 (120797191): 1-phosphatidylinositol 4,5-bisphosphate phosphodiesterase beta-3 isoform X1 [K05858; EC 3.1.4.11]
itgav (120801589): integrin alpha-V isoform X1 [K06487]
itgb3a (120783198): integrin beta-3a [K06493]
120794082: integrin beta-3-like [K06493]
120791580: thrombopoietin [K06854]
thpo (120799160): thrombopoietin [K06854]
irs4b (120797646): insulin receptor substrate 2 [K07187]
120798246: insulin receptor substrate 2 [K07187]
irs2b (120801245): insulin receptor substrate 2 [K07187]
adipor2 (120802073): adiponectin receptor protein 2 isoform X1 [K07297]
adipor1a (120807200): adiponectin receptor protein 1a [K07297]
stk11 (120799373): serine/threonine-protein kinase STK11 [K07298; EC 2.7.11.1]
120794162: cGMP-dependent protein kinase 1 isoform X1 [K07376; EC 2.7.11.12]
120796378: cGMP-dependent protein kinase 1-like isoform X1 [K07376; EC 2.7.11.12]
gnb3a (120784110): guanine nucleotide-binding protein G(I)/G(S)/G(T) subunit beta-3a [K07825]
gnb3b (120786415): guanine nucleotide-binding protein G(I)/G(S)/G(T) subunit beta-3b isoform X1 [K07825]
gng2 (120795662): guanine nucleotide-binding protein G(I)/G(S)/G(O) subunit gamma-2 [K07826]
rapgef3 (120803283): Rap guanine nucleotide exchange factor 3 [K08014]
120803924: islet amyloid polypeptide [K08039]
120790683: adenylate cyclase type 1-like [K08041; EC 4.6.1.1]
120799286: adenylate cyclase type 1-like isoform X1 [K08041; EC 4.6.1.1]
adcy2a (120783631): adenylate cyclase type 2 [K08042; EC 4.6.1.1]
adcy2b (120786774): adenylate cyclase type 2b isoform X1 [K08042; EC 4.6.1.1]
adcy3a (120783866): adenylate cyclase type 3 [K08043; EC 4.6.1.1]
120788970: adenylate cyclase 3 [K08043; EC 4.6.1.1]
adcy5 (120801527): adenylate cyclase type 5 isoform X1 [K08045; EC 4.6.1.1]
120803470: adenylate cyclase type 6-like [K08046; EC 4.6.1.1]
120803484: adenylate cyclase type 6-like [K08046; EC 4.6.1.1]
adcy7 (120789257): adenylate cyclase type 7 isoform X1 [K08047; EC 4.6.1.1]
si:dkey-206f10.1 (120788729): adenylate cyclase type 8 [K08048; EC 4.6.1.1]
120798356: LOW QUALITY PROTEIN: adenylate cyclase type 8-like [K08048; EC 4.6.1.1]
adcy8 (120799361): adenylate cyclase type 8 isoform X1 [K08048; EC 4.6.1.1]
120783409: adenylate cyclase type 9-like [K08049; EC 4.6.1.1]
adcy9a (120799900): adenylate cyclase type 9 [K08049; EC 4.6.1.1]
slc16a10 (120789490): MFS transporter, MCT family, solute carrier family 16 (monocarboxylic acid transporters), member 10 [K08187]
slc16a2 (120785500): MFS transporter, MCT family, solute carrier family 16 (monocarboxylic acid transporters), member 2 [K08231]
thrb (120786121): thyroid hormone receptor beta [K08362]
120798273: receptor activity-modifying protein 1-like [K08447]
ramp1 (120801629): receptor activity-modifying protein 1 isoform X1 [K08447]
ramp2 (120788286): receptor activity-modifying protein 2 isoform X1 [K08448]
120794029: receptor activity-modifying protein 1-like [K08448]
120789534: receptor activity-modifying protein 3-like isoform X1 [K08449]
lhb (120796767): lutropin subunit beta [K08521]
cga (120795593): glycoprotein hormones alpha chain [K08522]
esr1 (120789303): estrogen receptor alpha [K08550]
esr2a (120788752): estrogen receptor beta [K08551]
esr2b (120795825): estrogen receptor beta [K08551]
appl1 (120783077): DCC-interacting protein 13-alpha isoform X1 [K08733]
120793208: solute carrier organic anion transporter family member 1C1-like isoform X1 [K08747]
agt (120796154): angiotensinogen [K09821]
stat5a (120785048): signal transducer and activator of transcription 5A [K11224]
120794630: signal transducer and activator of transcription 5B [K11224]
gucy2cb (120793937): heat-stable enterotoxin receptor [K12320; EC 4.6.1.2]
gucy2ca (120806797): heat-stable enterotoxin receptor [K12320; EC 4.6.1.2]
120784334: atrial natriuretic peptide receptor 1-like isoform X1 [K12323; EC 4.6.1.2]
npr1a (120786600): atrial natriuretic peptide receptor 1 [K12323; EC 4.6.1.2]
120790737: atrial natriuretic peptide receptor 2-like [K12324; EC 4.6.1.2]
120797313: atrial natriuretic peptide receptor 1-like [K12324; EC 4.6.1.2]
120806656: atrial natriuretic peptide receptor 2 [K12324; EC 4.6.1.2]
npr3 (120805047): atrial natriuretic peptide clearance receptor [K12325]
120793364: calcitonin [K12332]
calca (120795551): calcitonin [K12332]
nppa (120803280): natriuretic peptide A [K12334]
nppb (120803279): natriuretic peptide B [K12335]
nppcl (120784135): natriuretic peptide C [K12336]
nppc (120791065): natriuretic peptide C [K12336]
nppcl2 (120797310): natriuretic peptide C [K12336]
nppal (120804267): natriuretic peptide C [K12336]
nos1 (120805277): nitric-oxide synthase, brain [K13240; EC 1.14.13.39]
bmpr1ba (120805309): bone morphogenetic protein receptor type-1B [K13578; EC 2.7.11.30]
bmpr1bb (120806394): bone morphogenetic protein receptor, type IBb isoform X1 [K13578; EC 2.7.11.30]
igf2b (120793416): insulin-like growth factor 2b [K13769]
120787214: solute carrier family 40 (iron-regulated transporter), member 1 [K14685]
slc40a1 (120801911): solute carrier family 40 (iron-regulated transporter), member 1 [K14685]
120802556: hephaestin [K14735; EC 1.16.3.1]
pdyn (120803896): proenkephalin B (prodynorphin) [K15840]
si:ch73-335l21.1 (120797377): LOW QUALITY PROTEIN: insulin receptor substrate 1-B [K16172]
si:ch211-284e13.4 (120802170): insulin receptor substrate 1-B [K16172]
smad5 (120785224): mothers against decapentaplegic homolog 5 [K16790]
smad9 (120802586): mothers against decapentaplegic homolog 9 [K16791]
dio2 (120795388): type II thyroxine 5'-deiodinase [K17904; EC 1.21.99.4]
prkg3 (120789174): cGMP-dependent protein kinase 1 [K19477; EC 2.7.11.12]
120796544: cGMP-dependent protein kinase 2 [K19477; EC 2.7.11.12]
prkg2 (120805415): cGMP-dependent protein kinase 2 [K19477; EC 2.7.11.12]
pth4 (120783433): parathyroid hormone-related hormone [K22608]
120793431: parathyroid hormone-related hormone [K22608]
pthlha (120802407): parathyroid hormone-related hormone [K22608]
ucn1 (120789067): urocortin [K23142]
si:ch211-220m17.5 (120783118): guanylate cyclase activator 2 [K25556]
120783200: guanylate cyclase activator 2 [K25556]
